L-isoleucine biosynthesis in Gluconacetobacter diazotrophicus PA1 5

Class: Amino-acid biosynthesis. Proteins placed by automatic annotation (unreviewed entries).

Sub-pathway: L-isoleucine from 2-oxobutanoate
Step 1 of 4: acetolactate synthase (EC 2.2.1.6). Genes: ilvI (GDI0022, A9GZI8), ilvH (GDI0023, A9GZJ1)
  2 pyruvate + H(+) = (2S)-2-acetolactate + CO2 [RHEA:25249]
Step 3 of 4: dihydroxy-acid dehydratase (EC 4.2.1.9). Genes: ilvD (GDI3847, A9HA40)
  (2R,3R)-2,3-dihydroxy-3-methylpentanoate = (S)-3-methyl-2-oxopentanoate + H2O [RHEA:27694]
  (2R)-2,3-dihydroxy-3-methylbutanoate = 3-methyl-2-oxobutanoate + H2O [RHEA:24809]
Step 4 of 4: branched-chain-amino-acid transaminase (EC 2.6.1.42). Genes: ilvE (GDI2479, A9HNB7)
  L-isoleucine + 2-oxoglutarate = (S)-3-methyl-2-oxopentanoate + L-glutamate [RHEA:24801]
  L-valine + 2-oxoglutarate = 3-methyl-2-oxobutanoate + L-glutamate [RHEA:24813]
  L-leucine + 2-oxoglutarate = 4-methyl-2-oxopentanoate + L-glutamate [RHEA:18321]
